Organism: Solanum melongena
Source: EggplantCyc enzyme list, placed on PMN pathways by enzyme name (computationally predicted pathway/genome database)

Reactions in order:
1. L-valine + 2-oxoglutarate <=> L-glutamate + 3-methyl-2-oxobutanoate (EC 2.6.1.42)
   no enzyme is linked to this step in the database
2. 3-methyl-2-oxobutanoate + coenzyme A + NAD+ => isobutanoyl-CoA + CO2 + NADH (EC 1.2.1.25)
   no enzyme is linked to this step in the database
3. isobutanoyl-CoA + an oxidized electron-transfer flavoprotein + H+ => methylacrylyl-CoA + a reduced electron-transfer flavoprotein (EC 1.3.8.5)
   no enzyme is linked to this step in the database
4. methylacrylyl-CoA + H2O => (S)-3-hydroxy-isobutanoyl-CoA (EC 4.2.1.17)
   no enzyme is linked to this step in the database
5. (S)-3-hydroxy-isobutanoyl-CoA + H2O => (S)-3-hydroxy-isobutanoate + H+ + coenzyme A (EC 3.1.2.4)
   enzyme: 3-hydroxyisobutyryl-CoA hydrolase, encoded by SME2.5_02775.1_G00009.1, SME2.5_03551.1_G00002.1, SME2.5_03551.1_G00004.1, SME2.5_03869.1_G00006.1, SME2.5_00378.1_G00016.1, SME2.5_06189.1_G00006.1, SME2.5_06189.1_G00009.1, SME2.5_07059.1_G00002.1, SME2.5_01186.1_G00006.1, SME2.5_01614.1_G00004.1
6. (S)-3-hydroxy-isobutanoate + NAD+ => H+ + NADH + (S)-methylmalonate-semialdehyde (EC 1.1.1.31)
   enzyme: 3-hydroxyisobutyrate dehydrogenase, encoded by SME2.5_00348.1_G00002.1, SME2.5_00756.1_G00010.1
7. (S)-methylmalonate-semialdehyde + coenzyme A + NAD+ + H2O => propanoyl-CoA + hydrogen carbonate + NADH + H+ (EC 1.2.1.27)
   enzyme: methylmalonate-semialdehyde dehydrogenase, encoded by SME2.5_06518.1_G00003.1
8. L-glutamate + (S)-methylmalonate-semialdehyde <=> 2-oxoglutarate + (S)-3-amino-2-methylpropanoate (EC 2.6.1.22)
   no enzyme is linked to this step in the database
   follows step 6

Genes (13): SME2.5_02775.1_G00009.1, SME2.5_03551.1_G00002.1, SME2.5_03551.1_G00004.1, SME2.5_03869.1_G00006.1, SME2.5_00378.1_G00016.1, SME2.5_06189.1_G00006.1, SME2.5_06189.1_G00009.1, SME2.5_07059.1_G00002.1, SME2.5_01186.1_G00006.1, SME2.5_01614.1_G00004.1, SME2.5_00348.1_G00002.1, SME2.5_00756.1_G00010.1, SME2.5_06518.1_G00003.1

This is the pathway L-valine degradation I

Identifier: VALDEG-PWY
Pathway class: L-valine Degradation
Linked pathways: 3-methyl-2-oxobutanoate -> phosphopantothenate biosynthesis I
Evidence in the reference record: computational

Summary (from the reference record of this pathway):
In plants the branched-chain amino acids, leucine, isoleucine and valine, can be broken down. The end products of the catabolic pathways, acetyl-CoA, propionyl-CoA and acetoacetate, enter the TCA cycle to generate energy. The branched-chain amino acids promote their own degradations, but only during seed germination, senescence, or under sugar starvation. It suggests the degradation pathways provide alternative carbon sources for the plant during severe conditions. In addition, the branched-chain amino acids and their derived alpha-keto acids are cytotoxic. Thus the degradation pathways may be an important detoxification mechanism to prevent their build-up. Degradation of the three branched-chain amino acids shares the same enzymes for the initial steps. All the Arabidopsis enzymes for leucine degradation have been detected in mitochondria[PMID 14764908], suggesting a mitochondrial location of the pathway. A few later step enzymes for isoleucine and valine degradation were not detected in this organelle. Rather, they were found in peroxisomes. It is possible that the degradation of isoleucine and valine spans mitochondria and peroxisomes in Arabidopsis[PMID 14764908]. In some other plants including mung bean and sunflower, isolated peroxisomes can convert labeled branched-chain amino acids to propionyl- and acetyl-CoAs. It indicates peroxisomes could be the sole location of branched-chain amino acid degradation pathways in certain species[PMID 16666252, 16667190].
